Glyma.04G054200 targets
Glycine max, PlantRegMap

Method: promoter motif matches that lie in conserved elements or pass the FunTFBS conservation filter

Targets with a functional binding site (FunTFBS) (54):
Glyma.12G055300 Glyma.12G141900 Glyma.07G157600 Glyma.16G147800 Glyma.17G057100 Glyma.04G185100 Glyma.01G172100 Glyma.09G062100 Glyma.01G156500 Glyma.04G168200 Glyma.07G270800 Glyma.16G022600 Glyma.02G219400 Glyma.11G087100 Glyma.12G017900 Glyma.04G176400 Glyma.03G165100 Glyma.17G241500 Glyma.19G264200 Glyma.15G155200 Glyma.03G008100 Glyma.08G005900 Glyma.08G094800 Glyma.18G063900 Glyma.13G135500
Glyma.08G094400 Glyma.07G038600 Glyma.01G244000 Glyma.18G116900 Glyma.05G205400 Glyma.18G088500 Glyma.18G028800 Glyma.11G085400 Glyma.14G098200 Glyma.19G005500 Glyma.03G257500 Glyma.13G326200 Glyma.18G157600 Glyma.02G094500 Glyma.04G050400 Glyma.09G047800 Glyma.18G061900 Glyma.13G310900 Glyma.12G063100 Glyma.10G010400 Glyma.11G088300 Glyma.02G270600 Glyma.09G165700 Glyma.07G045600 Glyma.18G118200
Glyma.11G070700 Glyma.10G278600 Glyma.08G337000 Glyma.16G167200

Targets with a motif in a conserved element (149):
Glyma.01G010400 Glyma.01G018200 Glyma.01G036600 Glyma.01G098200 Glyma.01G167200 Glyma.01G174700 Glyma.01G180100 Glyma.01G180400 Glyma.02G009800 Glyma.02G029400 Glyma.02G061300 Glyma.02G081800 Glyma.02G194400 Glyma.02G224000 Glyma.02G236400 Glyma.02G247600 Glyma.02G248200 Glyma.02G261000 Glyma.02G311900 Glyma.03G186400 Glyma.03G191700 Glyma.03G262200 Glyma.03G264100 Glyma.04G162300 Glyma.04G204700
Glyma.04G214700 Glyma.04G220500 Glyma.04G243500 Glyma.05G007100 Glyma.05G008400 Glyma.05G017400 Glyma.05G076800 Glyma.05G079200 Glyma.05G119700 Glyma.05G120100 Glyma.05G176500 Glyma.05G228600 Glyma.06G063700 Glyma.06G114000 Glyma.06G119800 Glyma.06G140600 Glyma.06G145400 Glyma.06G187000 Glyma.06G203900 Glyma.06G218800 Glyma.06G290200 Glyma.06G324200 Glyma.07G048200 Glyma.07G099800 Glyma.07G122800
Glyma.07G142800 Glyma.07G153800 Glyma.07G168600 Glyma.07G191900 Glyma.07G218200 Glyma.07G229700 Glyma.07G235300 Glyma.07G254100 Glyma.08G012300 Glyma.08G045700 Glyma.08G181400 Glyma.08G230300 Glyma.08G309600 Glyma.09G119600 Glyma.09G127900 Glyma.09G130900 Glyma.09G156200 Glyma.09G168000 Glyma.10G009500 Glyma.10G069200 Glyma.10G083100 Glyma.10G124500 Glyma.10G218000 Glyma.10G220300 Glyma.10G250800
Glyma.10G297000 Glyma.11G045700 Glyma.11G059700 Glyma.11G060700 Glyma.11G063800 Glyma.11G071100 Glyma.11G094800 Glyma.11G108200 Glyma.11G139500 Glyma.11G160600 Glyma.11G183800 Glyma.12G002400 Glyma.12G037100 Glyma.12G116800 Glyma.12G126900 Glyma.12G146300 Glyma.12G192300 Glyma.13G100600 Glyma.13G101800 Glyma.13G102000 Glyma.13G157400 Glyma.13G184600 Glyma.13G220300 Glyma.13G254800 Glyma.13G308000
Glyma.13G316300 Glyma.13G360500 Glyma.14G016400 Glyma.14G035500 Glyma.14G046400 Glyma.14G055400 Glyma.14G068300 Glyma.14G094400 Glyma.14G094500 Glyma.14G105800 Glyma.14G127400 Glyma.15G013400 Glyma.15G032600 Glyma.15G092100 Glyma.15G099200 Glyma.15G121000 Glyma.15G262700 Glyma.15G266500 Glyma.16G035200 Glyma.16G144500 Glyma.16G161400 Glyma.16G177500 Glyma.16G196400 Glyma.16G206900 Glyma.16G217800
Glyma.17G009700 Glyma.17G052400 Glyma.17G054300 Glyma.17G105000 Glyma.17G166200 Glyma.17G210200 Glyma.17G229100 Glyma.18G011200 Glyma.18G021300 Glyma.18G106500 Glyma.18G180400 Glyma.18G183100 Glyma.18G186100 Glyma.18G204800 Glyma.18G238200 Glyma.18G295300 Glyma.19G068300 Glyma.19G261300 Glyma.20G012900 Glyma.20G075700 Glyma.20G081500 Glyma.20G134000 Glyma.20G149000 Glyma.U029600
